L-valine biosynthesis in Rhabdobacter roseus

Class: Amino-acid biosynthesis. Proteins placed by automatic annotation (unreviewed entries).

Sub-pathway: L-valine from pyruvate
Step 1 of 4: acetolactate synthase (EC 2.2.1.6). Genes: HNQ92_004912 (A0A840TS32), HNQ92_004911 (A0A840U3R4)
  2 pyruvate + H(+) = (2S)-2-acetolactate + CO2 [RHEA:25249]
Step 3 of 4: dihydroxy-acid dehydratase (EC 4.2.1.9). Genes: ilvD (HNQ92_004910, A0A840U4J4)
  (2R)-2,3-dihydroxy-3-methylbutanoate = 3-methyl-2-oxobutanoate + H2O [RHEA:24809]
  (2R,3R)-2,3-dihydroxy-3-methylpentanoate = (S)-3-methyl-2-oxopentanoate + H2O [RHEA:27694]
Step 4 of 4: branched-chain-amino-acid transaminase (EC 2.6.1.42). Genes: HNQ92_003332 (A0A840TPA2)
  L-isoleucine + 2-oxoglutarate = (S)-3-methyl-2-oxopentanoate + L-glutamate [RHEA:24801]
  L-leucine + 2-oxoglutarate = 4-methyl-2-oxopentanoate + L-glutamate [RHEA:18321]
  L-valine + 2-oxoglutarate = 3-methyl-2-oxobutanoate + L-glutamate [RHEA:24813]

Not placed at a step:
Other members. Genes: HNQ92_004915 (A0A840TU09)
